Organism: Zostera marina
Source: MapMan bin assignment (PLAZA 5.0)

Genes assigned to this bin (1):
- Zosma05g12340

MapMan bin: RNA biosynthesis > RNA polymerase II-dependent transcription > transcription co-activation > MEDIATOR complex > middle module > component MED21
Identifier: 15.3.4.4.2.5
Parent bin: RNA biosynthesis > RNA polymerase II-dependent transcription > transcription co-activation > MEDIATOR complex > middle module
